MapMan bin: Protein modification > phosphorylation > protein kinase (TLK)
Species: Cardamine hirsuta
Database: MapMan bin assignment (PLAZA 5.0)
Identifier: 18.4.20
Parent bin: Protein modification > phosphorylation

Genes assigned to this bin (1):
- CARHR191920
